Pathway: Ribosome - Catellatospora sp. IY07-71
KEGG pathway cati03010
Organism: Catellatospora sp. IY07-71 (Prokaryotes > Bacteria > Actinomycetota > Catellatospora)
The steps and any description are KEGG's general ones. This genome's genes are matched to them by orthology.
Class: Genetic Information Processing > Translation

Genes:
rpsA (CS0771_72530): 30S ribosomal protein S1 [K02945]
rpsB (CS0771_23720): 30S ribosomal protein S2 [K02967]
rpsC (CS0771_07130): 30S ribosomal protein S3 [K02982]
rpsD_2 (CS0771_73000): 30S ribosomal protein S4 [K02986]
rpsD_1 (CS0771_06920): 30S ribosomal protein S4 [K02986]
rpsE (CS0771_07020): 30S ribosomal protein S5 [K02988]
rpsF (CS0771_13390): 30S ribosomal protein S6 [K02990]
rpsG (CS0771_07230): 30S ribosomal protein S7 [K02992]
rpsH (CS0771_07050): 30S ribosomal protein S8 [K02994]
CS0771_06630: hypothetical protein [K02996]
rpsJ (CS0771_07200): 30S ribosomal protein S10 [K02946]
rpsK (CS0771_06930): 30S ribosomal protein S11 [K02948]
rpsL (CS0771_07240): 30S ribosomal protein S12 [K02950]
rpsM (CS0771_06940): 30S ribosomal protein S13 [K02952]
rpsZ (CS0771_07060): 30S ribosomal protein S14 type Z [K02954]
rpsO (CS0771_24270): 30S ribosomal protein S15 [K02956]
CS0771_23560: hypothetical protein [K02959]
rpsQ (CS0771_07100): 30S ribosomal protein S17 [K02961]
rpsR (CS0771_13410): 30S ribosomal protein S18 [K02963]
rpsS (CS0771_07150): 30S ribosomal protein S19 [K02965]
rpsT (CS0771_00540): 30S ribosomal protein S20 [K02968]
rplA (CS0771_07310): 50S ribosomal protein L1 [K02863]
rplB (CS0771_07160): 50S ribosomal protein L2 [K02886]
rplC (CS0771_07190): 50S ribosomal protein L3 [K02906]
rplD (CS0771_07180): 50S ribosomal protein L4 [K02926]
rplE (CS0771_07070): 50S ribosomal protein L5 [K02931]
rplF (CS0771_07040): 50S ribosomal protein L6 [K02933]
CS0771_58110: hypothetical protein [K02935]
rplL (CS0771_07290): 50S ribosomal protein L7/L12 [K02935]
rplI (CS0771_13420): 50S ribosomal protein L9 [K02939]
rplJ (CS0771_07300): 50S ribosomal protein L10 [K02864]
rplK (CS0771_07320): 50S ribosomal protein L11 [K02867]
rplM (CS0771_06640): 50S ribosomal protein L13 [K02871]
rplN (CS0771_07090): 50S ribosomal protein L14 [K02874]
rplO (CS0771_07000): 50S ribosomal protein L15 [K02876]
rplP (CS0771_07120): 50S ribosomal protein L16 [K02878]
rplQ (CS0771_06900): 50S ribosomal protein L17 [K02879]
rplR (CS0771_07030): 50S ribosomal protein L18 [K02881]
rplS (CS0771_23600): 50S ribosomal protein L19 [K02884]
rplT (CS0771_37270): 50S ribosomal protein L20 [K02887]
rplU (CS0771_00720): 50S ribosomal protein L21 [K02888]
CS0771_07140: hypothetical protein [K02890]
rplW (CS0771_07170): 50S ribosomal protein L23 [K02892]
rplX (CS0771_07080): 50S ribosomal protein L24 [K02895]
rplY (CS0771_18090): 50S ribosomal protein L25 [K02897]
rpmA (CS0771_00710): 50S ribosomal protein L27 [K02899]
rpmB (CS0771_23200): 50S ribosomal protein L28 [K02902]
rpmC (CS0771_07110): 50S ribosomal protein L29 [K02904]
rpmD (CS0771_07010): 50S ribosomal protein L30 [K02907]
rpmE (CS0771_21510): 50S ribosomal protein L31 [K02909]
rpmF1 (CS0771_23280): 50S ribosomal protein L32-1 [K02911]
rpmG2 (CS0771_07370): 50S ribosomal protein L33 2 [K02913]
rpmH (CS0771_13000): 50S ribosomal protein L34 [K02914]
rpmI (CS0771_37260): 50S ribosomal protein L35 [K02916]
CS0771_r00060: 16S ribosomal RNA [K01977]
CS0771_r00030: 16S ribosomal RNA [K01977]
CS0771_r00080: 23S ribosomal RNA [K01980]
CS0771_r00110: 23S ribosomal RNA [K01980]
CS0771_r00010: 5S ribosomal RNA [K01985]
